Predicted complex LRP11-PON2-TMEM219
Organism: Homo sapiens
Complex Portal accession: CPX-20735

Components:
- PON2 (Serum paraoxonase/arylesterase 2, UniProt Q15165)
- LRP11 (Low-density lipoprotein receptor-related protein 11, UniProt Q86VZ4)
- TMEM219 (Insulin-like growth factor-binding protein 3 receptor, UniProt Q86XT9)

hu.MAP: huMAP3_08835.1
Evidence: machine learning method evidence used in automatic assertion (ECO:0008004)